Pathway: Glycolysis / Gluconeogenesis - Sphingobium cloacae
KEGG pathway sclo00010
Organism: Sphingobium cloacae (Prokaryotes > Bacteria > Alphaproteobacteria > Sphingobium)
Genes are placed on KEGG's reference pathway by orthology. The organism may not use every step.
Only part of this genome's gene assignments is listed here.
Class: Metabolism > Carbohydrate metabolism

Glycolysis (Embden-Meyerhof pathway), glucose => pyruvate (module M00001, complete in this genome)
1. alpha-D-Glucose => alpha-D-Glucose 6-phosphate. ATP + alpha-D-Glucose <=> ADP + alpha-D-Glucose 6-phosphate (R01786, EC 2.7.1.2). Catalysed by glucokinase: SCLO_1012800.
2. alpha-D-Glucose 6-phosphate <=> D-Fructose 6-phosphate (R13199, EC 5.3.1.9). Catalysed by glucose-6-phosphate isomerase: SCLO_1009240; transaldolase / glucose-6-phosphate isomerase: SCLO_2002830.
3. D-Fructose 6-phosphate => D-Fructose 1,6-bisphosphate. ATP + D-Fructose 6-phosphate <=> ADP + D-Fructose 1,6-bisphosphate (R00756, EC 2.7.1.11). Catalysed by 6-phosphofructokinase 2: SCLO_1003930.
4. D-Fructose 1,6-bisphosphate <=> Glycerone phosphate + D-Glyceraldehyde 3-phosphate (R01068, EC 4.1.2.13). Catalysed by fructose-bisphosphate aldolase, class I: SCLO_1011710.
5. Glycerone phosphate <=> D-Glyceraldehyde 3-phosphate. D-Glyceraldehyde 3-phosphate <=> Glycerone phosphate (R01015, EC 5.3.1.1). Catalysed by triosephosphate isomerase (TIM): SCLO_1028320.
6. D-Glyceraldehyde 3-phosphate <=> 3-Phospho-D-glyceroyl phosphate. D-Glyceraldehyde 3-phosphate + Orthophosphate + NAD+ <=> 3-Phospho-D-glyceroyl phosphate + NADH + H+ (R01061, EC 1.2.1.12). Catalysed by glyceraldehyde 3-phosphate dehydrogenase (phosphorylating): SCLO_1011730, SCLO_1025880.
7. 3-Phospho-D-glyceroyl phosphate <=> 3-Phospho-D-glycerate. ATP + 3-Phospho-D-glycerate <=> ADP + 3-Phospho-D-glyceroyl phosphate (R01512, EC 2.7.2.3). Catalysed by phosphoglycerate kinase: SCLO_1011720.
8. 3-Phospho-D-glycerate <=> 2-Phospho-D-glycerate. 2-Phospho-D-glycerate <=> 3-Phospho-D-glycerate (R01518, EC 5.4.2.11). Catalysed by 2,3-bisphosphoglycerate-dependent phosphoglycerate mutase: SCLO_1008680, SCLO_2002800; 2,3-bisphosphoglycerate-dependent phosphoglycerate mutase: SCLO_6000170.
9. 2-Phospho-D-glycerate <=> Phosphoenolpyruvate. 2-Phospho-D-glycerate <=> Phosphoenolpyruvate + H2O (R00658, EC 4.2.1.11). Catalysed by enolase 1/2/3: SCLO_1011130.
10. Phosphoenolpyruvate => Pyruvate. ATP + Pyruvate <=> ADP + Phosphoenolpyruvate (R00200, EC 2.7.1.40). Catalysed by pyruvate kinase: SCLO_1030930.

Gluconeogenesis, oxaloacetate => fructose-6P (module M00003, complete in this genome)
1. Oxaloacetate => Phosphoenolpyruvate. ATP + Oxaloacetate <=> ADP + Phosphoenolpyruvate + CO2 (R00341, EC 4.1.1.49). Catalysed by phosphoenolpyruvate carboxykinase (ATP): SCLO_1004080, SCLO_1028450.
2. Phosphoenolpyruvate <=> 2-Phospho-D-glycerate. Reaction R00658 (SCLO_1011130), as in step 9 of module M00001.
3. 2-Phospho-D-glycerate <=> 3-Phospho-D-glycerate. Reaction R01518 (SCLO_1008680, SCLO_2002800, SCLO_6000170), as in step 8 of module M00001.
4. 3-Phospho-D-glycerate <=> 3-Phospho-D-glyceroyl phosphate. Reaction R01512 (SCLO_1011720), as in step 7 of module M00001.
5. 3-Phospho-D-glyceroyl phosphate <=> D-Glyceraldehyde 3-phosphate. Reaction R01061 (SCLO_1011730, SCLO_1025880), as in step 6 of module M00001.
6. D-Glyceraldehyde 3-phosphate <=> Glycerone phosphate. Reaction R01015 (SCLO_1028320), as in step 5 of module M00001.
7. Glycerone phosphate + D-Glyceraldehyde 3-phosphate <=> D-Fructose 1,6-bisphosphate. Reaction R01068 (SCLO_1011710), as in step 4 of module M00001.
8. D-Fructose 1,6-bisphosphate => D-Fructose 6-phosphate. D-Fructose 1,6-bisphosphate + H2O <=> D-Fructose 6-phosphate + Orthophosphate (R00762, EC 3.1.3.11). Catalysed by fructose-1,6-bisphosphatase II / sedoheptulose-1,7-bisphosphatase: SCLO_1017150.

Pyruvate oxidation, pyruvate => acetyl-CoA (module M00307, complete in this genome)
1. Pyruvate + Thiamin diphosphate => 2-(alpha-Hydroxyethyl)thiamine diphosphate. Pyruvate + Thiamin diphosphate <=> 2-(alpha-Hydroxyethyl)thiamine diphosphate + CO2 (R00014, EC 1.2.4.1). Catalysed by pyruvate dehydrogenase E1 component subunit alpha: SCLO_1011110; pyruvate dehydrogenase E1 component subunit beta: SCLO_1011100.
2. 2-(alpha-Hydroxyethyl)thiamine diphosphate + Enzyme N6-(lipoyl)lysine <=> [Dihydrolipoyllysine-residue acetyltransferase] S-acetyldihydrolipoyllysine + Thiamin diphosphate (R03270, EC 1.2.4.1). Catalysed by pyruvate dehydrogenase E1 component subunit alpha: SCLO_1011110; pyruvate dehydrogenase E1 component subunit beta: SCLO_1011100.
3. [Dihydrolipoyllysine-residue acetyltransferase] S-acetyldihydrolipoyllysine <=> Acetyl-CoA + Enzyme N6-(dihydrolipoyl)lysine. Acetyl-CoA + Enzyme N6-(dihydrolipoyl)lysine <=> CoA + [Dihydrolipoyllysine-residue acetyltransferase] S-acetyldihydrolipoyllysine (R02569, EC 2.3.1.12). Catalysed by pyruvate dehydrogenase E2 component (dihydrolipoyllysine-residue acetyltransferase): SCLO_1007870.
Alternative to steps 1-3: Pyruvate => Acetyl-CoA. Pyruvate + CoA + NAD+ <=> Acetyl-CoA + CO2 + NADH + H+ (R00209, EC 1.2.1.104). Catalysed by pyruvate dehydrogenase E1 component subunit alpha: SCLO_1011110; pyruvate dehydrogenase E1 component subunit beta: SCLO_1011100; dihydrolipoyl dehydrogenase: SCLO_1007850, SCLO_1014460; pyruvate dehydrogenase E2 component (dihydrolipoyllysine-residue acetyltransferase): SCLO_1007870.
4. Enzyme N6-(dihydrolipoyl)lysine <=> Enzyme N6-(lipoyl)lysine. Enzyme N6-(dihydrolipoyl)lysine + NAD+ <=> Enzyme N6-(lipoyl)lysine + NADH + H+ (R07618, EC 1.8.1.4). Catalysed by dihydrolipoyl dehydrogenase: SCLO_1007850, SCLO_1014460.

Further reactions
beta-D-Glucose => beta-D-Glucose 6-phosphate. ATP + beta-D-Glucose <=> ADP + beta-D-Glucose 6-phosphate (R01600, EC 2.7.1.2). Catalysed by glucokinase: SCLO_1012800.
alpha-D-Glucose 6-phosphate <=> beta-D-Glucose 6-phosphate (R02739, EC 5.3.1.9). Catalysed by glucose-6-phosphate isomerase: SCLO_1009240; transaldolase / glucose-6-phosphate isomerase: SCLO_2002830.
alpha-D-Glucose 6-phosphate <=> beta-D-Fructose 6-phosphate (R02740, EC 5.3.1.9). Catalysed by glucose-6-phosphate isomerase: SCLO_1009240; transaldolase / glucose-6-phosphate isomerase: SCLO_2002830.
Pyruvate <=> Phosphoenolpyruvate. ATP + Pyruvate + H2O <=> AMP + Phosphoenolpyruvate + Orthophosphate (R00199, EC 2.7.9.2). Catalysed by pyruvate, water dikinase: SCLO_1003770.
Pyruvate <=> Phosphoenolpyruvate. ATP + Pyruvate + Orthophosphate <=> AMP + Phosphoenolpyruvate + Diphosphate (R00206, EC 2.7.9.1). Catalysed by pyruvate, orthophosphate dikinase: SCLO_1002440.
Acetate => Acetyl-CoA. ATP + Acetate + CoA <=> AMP + Diphosphate + Acetyl-CoA (R00235, EC 6.2.1.1). Catalysed by acetyl-CoA synthetase: SCLO_1019620.
Acetaldehyde <=> Acetate. Acetaldehyde + NAD+ + H2O <=> Acetate + NADH + H+ (R00710, EC 1.2.1.3). Catalysed by aldehyde dehydrogenase (NAD+): SCLO_1005420, SCLO_1006760, SCLO_1015380, hqdC (SCLO_6000310).
Acetaldehyde <=> Acetate. Acetaldehyde + NADP+ + H2O <=> Acetate + NADPH + H+ (R00711, EC 1.2.1.-). Catalysed by aldehyde dehydrogenase: SCLO_2000510.
Ethanol <=> Acetaldehyde. Ethanol + NAD+ <=> Acetaldehyde + NADH + H+ (R00754, EC 1.1.1.1). Catalysed by S-(hydroxymethyl)glutathione dehydrogenase / alcohol dehydrogenase: SCLO_1021540, SCLO_1030160, SCLO_3000690, SCLO_4000230; alcohol dehydrogenase, propanol-preferring: SCLO_2000520.
D-Glucose 1-phosphate <=> alpha-D-Glucose 6-phosphate (R00959, EC 5.4.2.2). Catalysed by phosphoglucomutase: SCLO_1002370.

Modules complete in this genome
Glycolysis, core module involving three-carbon compounds (M00002)
Gluconeogenesis, oxaloacetate => fructose-6P (M00003)
Glycolysis (Embden-Meyerhof pathway), glucose => pyruvate (M00001)
Pyruvate oxidation, pyruvate => acetyl-CoA (M00307)
